2-deoxy-D-ribose 1-phosphate degradation in Mycoplasmopsis anatis 1340

Class: Carbohydrate degradation. Proteins placed by automatic annotation (unreviewed entries).

Sub-pathway: D-glyceraldehyde 3-phosphate and acetaldehyde from 2-deoxy-alpha-D-ribose 1-phosphate
Step 2 of 2: deoxyribose-phosphate aldolase (EC 4.1.2.4). Genes: deoC (GIG_00035, F9QCE1)
  2-deoxy-D-ribose 5-phosphate = D-glyceraldehyde 3-phosphate + acetaldehyde [RHEA:12821]
